7,8-dihydroneopterin triphosphate biosynthesis in Roseomonas mucosa

Class: Cofactor biosynthesis. Proteins placed by automatic annotation (unreviewed entries).

Sub-pathway: 7,8-dihydroneopterin triphosphate from GTP
Step 1 of 1: GTP cyclohydrolase I (EC 3.5.4.16). Genes: folE (APZ41_000560, A0A1S8D9N3)
  GTP + H2O = 7,8-dihydroneopterin 3'-triphosphate + formate + H(+) [RHEA:17473]
